Subunit: PML
Organism: Homo sapiens

Predicted complexes listed under this subunit:
- ACOT8, PML [hu.MAP2]
- GOLGA6B, PML [hu.MAP]
- ACOT8, PML, KLHL23 [hu.MAP2]
- GOLGA6B, PML, ZNF784 [hu.MAP3]
- GOLGA6B, ACOT8, PML, NANP [hu.MAP]